Organism: Solanum tuberosum
Source: MapMan bin assignment (Mercator4 v7, UniTato)

Chaperone *(CBP3/UQCC1) (1):
Soltu.DM.06G012380

Chaperone *(MZM1L) (1):
Soltu.DM.09G023460

Regulatory protein *(BRAWNIN) (1):
PGSC0003DMG400027747

MapMan bin: Cellular respiration > oxidative phosphorylation > cytochrome c reductase complex > assembly
Identifier: 2.4.3.10
Parent bin: Cellular respiration > oxidative phosphorylation > cytochrome c reductase complex
Child terms with annotated genes: Cellular respiration > oxidative phosphorylation > cytochrome c reductase complex > assembly > assembly chaperone *(CBP3/UQCC1) (1); Cellular respiration > oxidative phosphorylation > cytochrome c reductase complex > assembly > assembly chaperone *(MZM1L) (1); Cellular respiration > oxidative phosphorylation > cytochrome c reductase complex > assembly > regulatory protein *(BRAWNIN) (1)
